A6IHJ3
Organism: Rattus norvegicus (translated from human by orthology)
Evidence: text mining, prediction, high-throughput screens or automatic expansion of pathway diagrams; not curated as such by hand
Identifier: A6IHJ3

Text-mined or predicted regulation:
- E2f4 regulates transcription of A6IHJ3 [HTRIdb, PAZAR, DoRothEA confidence D; PMID 17531812]
- Transcription factors without a cited paper, each regulates transcription of A6IHJ3: Fos, Mitf [PAZAR, DoRothEA confidence D]; Max [ENCODE-proximal]